Cell wall organisation > sporopollenin > biosynthesis > tetraketide alpha-pyrone reductase (TKPR)
Erigeron canadensis, MapMan bin assignment (PLAZA 5.0)

Identifier: 21.8.1.6
Parent bin: Cell wall organisation > sporopollenin > biosynthesis

Genes assigned to this bin (2):
- ECA246G1431
- ECA246G1465
